Solute transport > primary active transport > P-type ATPase superfamily > P4 family
Zea mays, MapMan bin assignment (MapMan store resource 537)

Identifier: 24.1.2.4
Parent bin: Solute transport > primary active transport > P-type ATPase superfamily
Child terms with annotated genes: Solute transport > primary active transport > P-type ATPase superfamily > P4 family > phospholipid flippase complex (24)

Solute transport > primary active transport > P-type ATPase superfamily > P4 family > phospholipid flippase complex (24):
LOC103638375, LOC100501310, LOC100193152, LOC100273403, LOC103650024, LOC100304270, LOC103629310, LOC100384483, LOC100193072, LOC103634601, LOC103633369, LOC103630019, LOC100282354, LOC103641553, Zm00001d025156, LOC103628328, LOC109939151, LOC100284477, LOC103631301, LOC100280401, LOC103643580, LOC100283092, LOC103638467, LOC103643332
